# Cell cycle organisation > mitosis and meiosis > metaphase to anaphase transition > Anaphase-Promoting Complex/Cyclosome (APC/C)-dependent ubiquitination > APC/C E3 ubiquitin protein ligase complex > arc lamp subcomplex > component APC3

Organism: Zea mays
Source: MapMan bin assignment (PLAZA 5.0)

Genes assigned to this bin (1):
- LOC100192791 (uncharacterized LOC100192791)

Identifier: 13.3.3.1.1.2.1
Parent bin: Cell cycle organisation > mitosis and meiosis > metaphase to anaphase transition > Anaphase-Promoting Complex/Cyclosome (APC/C)-dependent ubiquitination > APC/C E3 ubiquitin protein ligase complex > arc lamp subcomplex
